Organism: Actinomadura meyerae. Proteins placed by automatic annotation (unreviewed entries).

Sub-pathway: FMN from riboflavin (ATP route)
Step 1 of 1: riboflavin kinase (EC 2.7.1.26); FAD synthase (EC 2.7.7.2). Genes: SAMN05443665_100319 (A0A239DQH2)
  riboflavin + ATP = FMN + ADP + H(+) [RHEA:14357]
  FMN + ATP + H(+) = FAD + diphosphate [RHEA:17237]

Pathway: FMN biosynthesis (cofactor biosynthesis) in Actinomadura meyerae.
